# Protein biosynthesis > translation initiation > Pre-Initiation Complex (PIC) module > eIF3 mRNA-to-PIC binding complex > component eIF3g

Organism: Tripterygium wilfordii
Source: MapMan bin assignment (PLAZA 5.0)

Genes assigned to this bin (2):
- TWI15G1231
- TWI63G0850

Identifier: 17.4.1.3.7
Parent bin: Protein biosynthesis > translation initiation > Pre-Initiation Complex (PIC) module > eIF3 mRNA-to-PIC binding complex
